RNA biosynthesis > RNA polymerase II-dependent transcription > transcription co-activation > MEDIATOR complex > head module > component MED22
Carica papaya, MapMan bin assignment (PLAZA 5.0)

Identifier: 15.3.4.4.1.8
Parent bin: RNA biosynthesis > RNA polymerase II-dependent transcription > transcription co-activation > MEDIATOR complex > head module

Genes assigned to this bin (1):
- Cpa.g.sc16.3
